3-deoxy-D-manno-octulosonate biosynthesis in Photobacterium lutimaris

Class: Carbohydrate biosynthesis. Proteins placed by automatic annotation (unreviewed entries).

Sub-pathway: 3-deoxy-D-manno-octulosonate from D-ribulose 5-phosphate
Step 2 of 3: 3-deoxy-8-phosphooctulonate synthase (EC 2.5.1.55). Genes: kdsA (C9I99_18800, A0A2T3IV06)
  D-arabinose 5-phosphate + phosphoenolpyruvate + H2O = 3-deoxy-alpha-D-manno-2-octulosonate-8-phosphate + phosphate [RHEA:14053]
